L-lysine biosynthesis via DAP pathway in Streptomyces nitrosporeus

Class: Amino-acid biosynthesis. Proteins placed by automatic annotation (unreviewed entries).

Sub-pathway: (S)-tetrahydrodipicolinate from L-aspartate
Step 1 of 4: aspartate kinase (EC 2.7.2.4). Genes: CP967_18370 (A0A5J6FB59)
  L-aspartate + ATP = 4-phospho-L-aspartate + ADP [RHEA:23776]
Step 2 of 4: aspartate-semialdehyde dehydrogenase (EC 1.2.1.11). Genes: asd (CP967_23010, A0A5J6FHS6)
  L-aspartate 4-semialdehyde + phosphate + NADP(+) = 4-phospho-L-aspartate + NADPH + H(+) [RHEA:24284]
Step 3 of 4: 4-hydroxy-tetrahydrodipicolinate synthase (EC 4.3.3.7). Genes: dapA (CP967_07935, A0A5J6F6C6), dapA (CP967_26735, A0A5J6FJK2)
  L-aspartate 4-semialdehyde + pyruvate = (2S,4S)-4-hydroxy-2,3,4,5-tetrahydrodipicolinate + H2O + H(+) [RHEA:34171]
Step 4 of 4: 4-hydroxy-tetrahydrodipicolinate reductase (EC 1.17.1.8). Genes: dapB (CP967_07960, A0A5J6F767)
  (S)-2,3,4,5-tetrahydrodipicolinate + NAD(+) + H2O = (2S,4S)-4-hydroxy-2,3,4,5-tetrahydrodipicolinate + NADH + H(+) [RHEA:35323]
  (S)-2,3,4,5-tetrahydrodipicolinate + NADP(+) + H2O = (2S,4S)-4-hydroxy-2,3,4,5-tetrahydrodipicolinate + NADPH + H(+) [RHEA:35331]

Sub-pathway: LL-2,6-diaminopimelate from (S)-tetrahydrodipicolinate (succinylase route)
Step 1 of 3: 2,3,4,5-tetrahydropyridine-2,6-dicarboxylate N-succinyltransferase (EC 2.3.1.117). Genes: dapD (CP967_26730, A0A5J6FEZ5)
  (S)-2,3,4,5-tetrahydrodipicolinate + succinyl-CoA + H2O = (S)-2-succinylamino-6-oxoheptanedioate + CoA [RHEA:17325]

Sub-pathway: DL-2,6-diaminopimelate from LL-2,6-diaminopimelate
Step 1 of 1: diaminopimelate epimerase (EC 5.1.1.7). Genes: dapF (CP967_07705, A0A5J6F8H2)
  (2S,6S)-2,6-diaminopimelate = meso-2,6-diaminopimelate [RHEA:15393]

Sub-pathway: L-lysine from DL-2,6-diaminopimelate
Step 1 of 1: diaminopimelate decarboxylase (EC 4.1.1.20). Genes: lysA (CP967_10135, A0A5J6F8C2)
  meso-2,6-diaminopimelate + H(+) = L-lysine + CO2 [RHEA:15101]
